One subsystem of AGORA2 Bacteroides fragilis ERR2221134, a genome-scale metabolic model of Bacteroides fragilis ERR2221134, version 2.01: 115 reactions and 18 genes.

reaction | equation | compartment | EC | gene rule | PMID
1-tetradecanoyl-sn-glycerol 3-phosphate O-acyltransferase (n-C12:0) | 1-acyl-sn-glycerol 3-phosphate(2-) + Dodecanoyl-ACP (n-C12:0ACP) => acyl carrier protein + 1,2-didodecanoyl-sn-glycerol 3-phosphate | cytosol | 2.3.1.51 | ERR2221134.contigs.RAST.CDS.2800 or ERR2221134.contigs.RAST.CDS.2458 | -
2-methylbutanoyl-CoA[acyl-carrier-protein] transferase | 2-methylbutanoyl-CoA(4-) + acyl carrier protein <=> 2-methylbutanoyl-ACP,2-methylbutyryl-ACP + CoA | cytosol | 2.3.1.180 | ERR2221134.contigs.RAST.CDS.4014 | -
14-methyl-hexa-decanoyl-ACP[acyl-carrier-protein] transferase | 14-methyl-hexa-decanoyl-ACP + CoA <=> acyl carrier protein + fa12coa,Anteiso-C17:0 CoA Anteisoheptadecanoyl-CoA | cytosol | 2.3.1.180 | ERR2221134.contigs.RAST.CDS.4014 | -
12-methyl-tetra-decanoyl-ACP[acyl-carrier-protein] transferase | 12-methyl-tetra-decanoyl-ACP + CoA <=> acyl carrier protein + fa4coa,Anteiso-C15:0 CoA Anteisopentadecanoyl-CoA | cytosol | 2.3.1.180 | ERR2221134.contigs.RAST.CDS.4014 | -
2-methylpropionyl-CoA[acyl-carrier-protein] transferase | acyl carrier protein + isobutyryl-CoA(4-) <=> 2-methylpropionyl-ACP,isobutyryl-ACP + CoA | cytosol | 2.3.1.180 | ERR2221134.contigs.RAST.CDS.4014 | -
14-methyl-pentadecanoyl-ACP[acyl-carrier-protein] transferase | 14-methyl-pentadecanoyl-ACP + CoA <=> acyl carrier protein + fa6coa,Iso-C16:0 CoA Isohexadecanoyl-CoA | cytosol | 2.3.1.180 | ERR2221134.contigs.RAST.CDS.4014 | -
15-methyl-hexa-decanoyl-ACP[acyl-carrier-protein] transferase | 15-methyl-hexa-decanoyl-ACP + CoA <=> acyl carrier protein + fa11coa, Iso-C17:0 CoA Isoheptadecanoyl-CoA | cytosol | 2.3.1.180 | ERR2221134.contigs.RAST.CDS.4014 | -
13-methyl-tetra-decanoyl-ACP[acyl-carrier-protein] transferase | 13-methyl-tetra-decanoyl-ACP + CoA <=> acyl carrier protein + fa3coa,Iso-C15:0 CoA Isopentadecanoyl-CoA | cytosol | 2.3.1.180 | ERR2221134.contigs.RAST.CDS.4014 | -
12-methyl-tridecanoyl-ACP[acyl-carrier-protein] transferase | 12-methyl-tridecanoyl-ACP + CoA <=> acyl carrier protein + fa1coa,Iso-C14:0 CoA Isotetradecanoyl-CoA | cytosol | 2.3.1.180 | ERR2221134.contigs.RAST.CDS.4014 | -
3-methylbutanoyl-CoA[acyl-carrier-protein] transferase | acyl carrier protein + Isovaleryl-CoA <=> 3-methylbutanoyl-ACP,isovaleryl-ACP + CoA | cytosol | 2.3.1.180 | ERR2221134.contigs.RAST.CDS.4014 | -
hexadecanoyl-ACP[acyl-carrier-protein] transferase | CoA + Palmitoyl-ACP (n-C16:0ACP) <=> acyl carrier protein + Palmitoyl-CoA (n-C16:0CoA) | cytosol | 2.3.1.180 | ERR2221134.contigs.RAST.CDS.4014 | -
stearyl-ACP[acyl-carrier-protein] transferase | CoA + Octadecanoyl-ACP (n-C18:0ACP) <=> acyl carrier protein + Stearoyl-CoA (n-C18:0CoA) | cytosol | 2.3.1.180 | ERR2221134.contigs.RAST.CDS.4014 | -
tetradecanoyl-ACP[acyl-carrier-protein] transferase | CoA + Myristoyl-ACP (n-C14:0ACP) <=> acyl carrier protein + Tetradecanoyl-CoA (n-C14:0CoA) | cytosol | 2.3.1.180 | ERR2221134.contigs.RAST.CDS.4014 | -
myristoyl-1-acylglycerol-3-phosphate O-acyltransferase | 1-tetradecanoyl-sn-glycerol 3-phosphate + Tetradecanoyl-CoA (n-C14:0CoA) => CoA + 1,2-ditetradecanoyl-sn-glycerol 3-phosphate | cytosol | 2.3.1.51 | ERR2221134.contigs.RAST.CDS.2800 or ERR2221134.contigs.RAST.CDS.2458 | -
CDP-diacylglycerol synthetase (n-C14:0) | CTP + H+ + 1,2-ditetradecanoyl-sn-glycerol 3-phosphate => CDP-1,2-ditetradecanoylglycerol + Diphosphate | cytosol | 2.7.7.41 | ERR2221134.contigs.RAST.CDS.2799 or ERR2221134.contigs.RAST.CDS.3341 | -
Phosphatidylglycerol synthase (n-C14:0) | CDP-1,2-ditetradecanoylglycerol + Glycerol 3-phosphate => CMP + H+ + Phosphatidylglycerophosphate (ditetradecanoyl, n-C14:0) | cytosol | 2.7.8.5 | ERR2221134.contigs.RAST.CDS.2798 | -
Phosphatidylserine syntase (n-C14:0) | CDP-1,2-ditetradecanoylglycerol + L-serine => CMP + H+ + phosphatidylserine (ditetradecanoyl, n-C14:0) | cytosol | 2.7.8.8 | ERR2221134.contigs.RAST.CDS.3403 | -
Phosphatidylserine decarboxylase (n-C14:0) | H+ + phosphatidylserine (ditetradecanoyl, n-C14:0) => CO2 + phosphatidylethanolamine (ditetradecanoyl, n-C14:0) | cytosol | 4.1.1.65 | ERR2221134.contigs.RAST.CDS.3402 | -
stearoyl-1-acylglycerol-3-phosphate O-acyltransferase | 1-octadecanoyl-sn-glycerol 3-phosphate + Stearoyl-CoA (n-C18:0CoA) => CoA + 1,2-dioctadecanoyl-sn-glycerol 3-phosphate | cytosol | 2.3.1.51 | ERR2221134.contigs.RAST.CDS.2458 or ERR2221134.contigs.RAST.CDS.2800 | -
CDP-diacylglycerol synthetase (n-C18:0) | CTP + H+ + 1,2-dioctadecanoyl-sn-glycerol 3-phosphate => CDP-1,2-dioctadecanoylglycerol + Diphosphate | cytosol | 2.7.7.41 | ERR2221134.contigs.RAST.CDS.3341 or ERR2221134.contigs.RAST.CDS.2799 | -
Phosphatidylglycerol synthase (n-C18:0) | CDP-1,2-dioctadecanoylglycerol + Glycerol 3-phosphate => CMP + H+ + Phosphatidylglycerophosphate (dioctadecanoyl, n-C18:0) | cytosol | 2.7.8.5 | ERR2221134.contigs.RAST.CDS.2798 | -
phosphatidylglycerol phosphate phosphatase (n-C18:0) | H2O + Phosphatidylglycerophosphate (dioctadecanoyl, n-C18:0) => Phosphatidylglycerol (dioctadecanoyl, n-C18:0) + phosphate | cytosol | 3.1.3.27 | - | -
stearoyl-cardiolipin synthase | 2 Phosphatidylglycerol (dioctadecanoyl, n-C18:0) <=> cardiolipin (tetraoctadecanoyl, n-C18:0) + Glycerol | cytosol | 2.7.8.- | ERR2221134.contigs.RAST.CDS.3367 or ERR2221134.contigs.RAST.CDS.2664 | -
myristoyl-cardiolipin synthase | 2 Phosphatidylglycerol (ditetradecanoyl, n-C14:0) <=> cardiolipin (tetratetradecanoyl, n-C14:0) + Glycerol | cytosol | 2.7.8.- | ERR2221134.contigs.RAST.CDS.2664 or ERR2221134.contigs.RAST.CDS.3367 | -
palmitoyl-cardiolipin synthase | 2 Phosphatidylglycerol (dihexadecanoyl, n-C16:0) <=> cardiolipin (tetrahexadecanoyl, n-C16:0) + Glycerol | cytosol | 2.7.8.- | ERR2221134.contigs.RAST.CDS.2664 or ERR2221134.contigs.RAST.CDS.3367 | -
anteisopentadecanoyl-cardiolipin synthase | 2 Phosphatidylglycerol (12-methyl-tetradecanoyl, anteiso-C15) <=> cardiolipin (12-methyl-tetradecanoyl, anteiso-C15) + Glycerol | cytosol | 2.7.8.- | ERR2221134.contigs.RAST.CDS.3367 or ERR2221134.contigs.RAST.CDS.2664 | -
anteisoheptadecanoyl-cardiolipin synthase | 2 Phosphatidylglycerol (14-methyl-hexadecanoyl, anteiso-C17) <=> cardiolipin (14-methyl-hexadecanoyl, anteiso-C17) + Glycerol | cytosol | 2.7.8.- | ERR2221134.contigs.RAST.CDS.3367 or ERR2221134.contigs.RAST.CDS.2664 | -
isotetradecanoyl-cardiolipin synthase | 2 Phosphatidylglycerol (12-methyltridecanoyl, iso-C14) <=> cardiolipin (12-methyl-tridecanoyl, iso-C14) + Glycerol | cytosol | 2.7.8.- | ERR2221134.contigs.RAST.CDS.3367 or ERR2221134.contigs.RAST.CDS.2664 | -
isopentadecanoyl-cardiolipin synthase | 2 Phosphatidylglycerol (13-methyltetradecanoyl, iso-C15) <=> cardiolipin (13-methyl-tetradecanoyl, iso-C15) + Glycerol | cytosol | 2.7.8.- | ERR2221134.contigs.RAST.CDS.2664 or ERR2221134.contigs.RAST.CDS.3367 | -
isohexadecanoyl-cardiolipin synthase | 2 Phosphatidylglycerol (14-methylpentadecanoyl, iso-C16) <=> cardiolipin (14-methyl-pentadecanoyl, iso-C16) + Glycerol | cytosol | 2.7.8.- | ERR2221134.contigs.RAST.CDS.2664 or ERR2221134.contigs.RAST.CDS.3367 | -
isoheptadecanoyl-cardiolipin synthase | 2 Phosphatidylglycerol (15-methyl-hexadecanoyl, iso-C17) <=> cardiolipin (15-methyl-hexadecanoyl, iso-C17) + Glycerol | cytosol | 2.7.8.- | ERR2221134.contigs.RAST.CDS.3367 or ERR2221134.contigs.RAST.CDS.2664 | -
Phosphatidylserine syntase (n-C18:0) | CDP-1,2-dioctadecanoylglycerol + L-serine => CMP + H+ + phosphatidylserine (dioctadecanoyl, n-C18:0) | cytosol | 2.7.8.8 | ERR2221134.contigs.RAST.CDS.3403 | -
Phosphatidylserine decarboxylase (n-C18:0) | H+ + phosphatidylserine (dioctadecanoyl, n-C18:0) => CO2 + phosphatidylethanolamine (dioctadecanoyl, n-C18:0) | cytosol | 4.1.1.65 | ERR2221134.contigs.RAST.CDS.3402 | -
palmitoyl-1-acylglycerol-3-phosphate O-acyltransferase | 1-hexadecanoyl-sn-glycerol 3-phosphate + Palmitoyl-CoA (n-C16:0CoA) => CoA + 1,2-dihexadecanoyl-sn-glycerol 3-phosphate | cytosol | 2.3.1.51 | ERR2221134.contigs.RAST.CDS.2800 or ERR2221134.contigs.RAST.CDS.2458 | -
CDP-diacylglycerol synthetase (n-C16:0) | CTP + H+ + 1,2-dihexadecanoyl-sn-glycerol 3-phosphate => CDP-1,2-dihexadecanoylglycerol + Diphosphate | cytosol | 2.7.7.41 | ERR2221134.contigs.RAST.CDS.3341 or ERR2221134.contigs.RAST.CDS.2799 | -
Phosphatidylglycerol synthase (n-C16:0) | CDP-1,2-dihexadecanoylglycerol + Glycerol 3-phosphate => CMP + H+ + Phosphatidylglycerophosphate (dihexadecanoyl, n-C16:0) | cytosol | 2.7.8.5 | ERR2221134.contigs.RAST.CDS.2798 | -
Phosphatidylserine syntase (n-C16:0) | CDP-1,2-dihexadecanoylglycerol + L-serine => CMP + H+ + phosphatidylserine (dihexadecanoyl, n-C16:0) | cytosol | 2.7.8.8 | ERR2221134.contigs.RAST.CDS.3403 | -
Phosphatidylserine decarboxylase (n-C16:0) | H+ + phosphatidylserine (dihexadecanoyl, n-C16:0) => CO2 + phosphatidylethanolamine (dihexadecanoyl, n-C16:0) | cytosol | 4.1.1.65 | ERR2221134.contigs.RAST.CDS.3402 | -
isotetradecanoyl-1-acylglycerol-3-phosphate O-acyltransferase | 1-isotetradecanoyl-sn-glycerol 3-phosphate (12-methyl-tridecanoyl, iso-C14) + fa1coa,Iso-C14:0 CoA Isotetradecanoyl-CoA => CoA + H+ + 1,2-diisotetradecanoyl-sn-glycerol 3-phosphate (12-methyl-tridecanoyl, iso-C14) | cytosol | 2.3.1.51 | ERR2221134.contigs.RAST.CDS.2800 or ERR2221134.contigs.RAST.CDS.2458 | -
isotetradecanoyl-phosphatidate cytidylyltransferase | CTP + H+ + 1,2-diisotetradecanoyl-sn-glycerol 3-phosphate (12-methyl-tridecanoyl, iso-C14) => CDP-1,2-diisotetradecanoylglycerol (12-methyl-tridecanoyl, iso-C14) + Diphosphate | cytosol | 2.7.7.41 | ERR2221134.contigs.RAST.CDS.2799 or ERR2221134.contigs.RAST.CDS.3341 | -
isotetradecanoyl-CDPdiacylglycerolsn-glycerol-3-phosphate 3-phosphatidyltransferase | CDP-1,2-diisotetradecanoylglycerol (12-methyl-tridecanoyl, iso-C14) + Glycerol 3-phosphate => CMP + H+ + Phosphatidylglycerophosphate (12-methyltridecanoyl, iso-C14) | cytosol | 2.7.8.5 | ERR2221134.contigs.RAST.CDS.2798 | -
isotetradecanoyl-CDPdiacylglycerol-serine O-phosphatidyltransferase | CDP-1,2-diisotetradecanoylglycerol (12-methyl-tridecanoyl, iso-C14) + L-serine => CMP + H+ + Phosphatidylserine (12-methyl-tridecanoyl, iso-C14) | cytosol | 2.7.8.8 | ERR2221134.contigs.RAST.CDS.3403 | -
isotetradecanoyl-phosphatidylserine decarboxylase | H+ + Phosphatidylserine (12-methyl-tridecanoyl, iso-C14) => CO2 + Phosphatidylethanolamine (12-methyl-tridecanoyl, iso-C14) | cytosol | 4.1.1.65 | ERR2221134.contigs.RAST.CDS.3402 | -
isopentadecanoyl-1-acylglycerol-3-phosphate O-acyltransferase | 1-isopentadecanoyl-sn-glycerol 3-phosphate (13-methyl-tetradecanoyl, iso-C15) + fa3coa,Iso-C15:0 CoA Isopentadecanoyl-CoA => CoA + H+ + 1,2-diisopentadecanoyl-sn-glycerol 3-phosphate (13-methyl-tetradecanoyl, iso-C15) | cytosol | 2.3.1.51 | ERR2221134.contigs.RAST.CDS.2458 or ERR2221134.contigs.RAST.CDS.2800 | -
isopentadecanoyl-phosphatidate cytidylyltransferase | CTP + H+ + 1,2-diisopentadecanoyl-sn-glycerol 3-phosphate (13-methyl-tetradecanoyl, iso-C15) => CDP-1,2-diisopentadecanoylglycerol (13-methyl-tetradecanoyl, iso-C15) + Diphosphate | cytosol | 2.7.7.41 | ERR2221134.contigs.RAST.CDS.2799 or ERR2221134.contigs.RAST.CDS.3341 | -
isopentadecanoyl-CDPdiacylglycerolsn-glycerol-3-phosphate 3-phosphatidyltransferase | CDP-1,2-diisopentadecanoylglycerol (13-methyl-tetradecanoyl, iso-C15) + Glycerol 3-phosphate => CMP + H+ + Phosphatidylglycerophosphate (13-methyltetradecanoyl, iso-C15) | cytosol | 2.7.8.5 | ERR2221134.contigs.RAST.CDS.2798 | -
isopentadecanoyl-CDPdiacylglycerol-serine O-phosphatidyltransferase | CDP-1,2-diisopentadecanoylglycerol (13-methyl-tetradecanoyl, iso-C15) + L-serine => CMP + H+ + Phosphatidylserine (13-methyl-tetradecanoyl, iso-C15) | cytosol | 2.7.8.8 | ERR2221134.contigs.RAST.CDS.3403 | -
isopentadecanoyl-phosphatidylserine decarboxylase | H+ + Phosphatidylserine (13-methyl-tetradecanoyl, iso-C15) => CO2 + Phosphatidylethanolamine (13-methyl-tetradecanoyl, iso-C15) | cytosol | 4.1.1.65 | ERR2221134.contigs.RAST.CDS.3402 | -
isoheptadecanoyl-1-acylglycerol-3-phosphate O-acyltransferase | 1-isoheptadecanoyl-sn-glycerol 3-phosphate (15-methyl-hexadecanoyl, iso-C17) + fa11coa, Iso-C17:0 CoA Isoheptadecanoyl-CoA => CoA + 1,2-diisoheptadecanoyl-sn-glycerol 3-phosphate (15-methyl-hexadecanoyl, iso-C17) | cytosol | 2.3.1.51 | ERR2221134.contigs.RAST.CDS.2800 or ERR2221134.contigs.RAST.CDS.2458 | -
isoheptadecanoyl-phosphatidate cytidylyltransferase | CTP + H+ + 1,2-diisoheptadecanoyl-sn-glycerol 3-phosphate (15-methyl-hexadecanoyl, iso-C17) => CDP-1,2-diisoheptadecanoylglycerol (15-methyl-hexadecanoyl, iso-C17) + Diphosphate | cytosol | 2.7.7.41 | ERR2221134.contigs.RAST.CDS.2799 or ERR2221134.contigs.RAST.CDS.3341 | -
isoheptadecanoyl-CDPdiacylglycerolsn-glycerol-3-phosphate 3-phosphatidyltransferase | CDP-1,2-diisoheptadecanoylglycerol (15-methyl-hexadecanoyl, iso-C17) + Glycerol 3-phosphate => CMP + H+ + Phosphatidylglycerophosphate (15-methyl-hexadecanoyl, iso-C17) | cytosol | 2.7.8.5 | ERR2221134.contigs.RAST.CDS.2798 | -
isoheptadecanoyl-Phosphatidylglycerophosphate phosphohydrolase | H2O + Phosphatidylglycerophosphate (15-methyl-hexadecanoyl, iso-C17) => Phosphatidylglycerol (15-methyl-hexadecanoyl, iso-C17) + phosphate | cytosol | 3.1.3.27 | - | -
isoheptadecanoyl-CDPdiacylglycerol-serine O-phosphatidyltransferase | CDP-1,2-diisoheptadecanoylglycerol (15-methyl-hexadecanoyl, iso-C17) + L-serine => CMP + H+ + Phosphatidylserine (15-methyl-hexadecanoyl, iso-C17) | cytosol | 2.7.8.8 | ERR2221134.contigs.RAST.CDS.3403 | -
isoheptadecanoyl-phosphatidylserine decarboxylase | H+ + Phosphatidylserine (15-methyl-hexadecanoyl, iso-C17) => CO2 + Phosphatidylethanolamine (15-methyl-hexadecanoyl, iso-C17) | cytosol | 4.1.1.65 | ERR2221134.contigs.RAST.CDS.3402 | -
isoheptadecanoyl-glycerol-3-phosphate O-acyltransferase | Glycerol 3-phosphate + fa11coa, Iso-C17:0 CoA Isoheptadecanoyl-CoA => 1-isoheptadecanoyl-sn-glycerol 3-phosphate (15-methyl-hexadecanoyl, iso-C17) + CoA | cytosol | 2.3.1.15 | - | -
isohexadecanoyl-1-acylglycerol-3-phosphate O-acyltransferase | 1-isohexadecanoyl-sn-glycerol 3-phosphate (14-methyl-pentadecanoyl, iso-C16) + fa6coa,Iso-C16:0 CoA Isohexadecanoyl-CoA => CoA + H+ + 1,2-diisohexadecanoyl-sn-glycerol 3-phosphate (14-methyl-pentadecanoyl, iso-C16) | cytosol | 2.3.1.51 | ERR2221134.contigs.RAST.CDS.2800 or ERR2221134.contigs.RAST.CDS.2458 | -
isohexadecanoyl-phosphatidate cytidylyltransferase | CTP + H+ + 1,2-diisohexadecanoyl-sn-glycerol 3-phosphate (14-methyl-pentadecanoyl, iso-C16) => CDP-1,2-diisohexadecanoylglycerol (14-methyl-pentadecanoyl, iso-C16) + Diphosphate | cytosol | 2.7.7.41 | ERR2221134.contigs.RAST.CDS.2799 or ERR2221134.contigs.RAST.CDS.3341 | -
isohexadecanoyl-CDPdiacylglycerolsn-glycerol-3-phosphate 3-phosphatidyltransferase | CDP-1,2-diisohexadecanoylglycerol (14-methyl-pentadecanoyl, iso-C16) + Glycerol 3-phosphate => CMP + H+ + Phosphatidylglycerophosphate (14-methylpentadecanoyl, iso-C16) | cytosol | 2.7.8.5 | ERR2221134.contigs.RAST.CDS.2798 | -
isohexadecanoyl-CDPdiacylglycerol-serine O-phosphatidyltransferase | CDP-1,2-diisohexadecanoylglycerol (14-methyl-pentadecanoyl, iso-C16) + L-serine => CMP + H+ + Phosphatidylserine (14-methyl-pentadecanoyl, iso-C16) | cytosol | 2.7.8.8 | ERR2221134.contigs.RAST.CDS.3403 | -
isohexadecanoyl-phosphatidylserine decarboxylase | H+ + Phosphatidylserine (14-methyl-pentadecanoyl, iso-C16) => CO2 + Phosphatidylethanolamine (14-methyl-pentadecanoyl, iso-C16) | cytosol | 4.1.1.65 | ERR2221134.contigs.RAST.CDS.3402 | -
anteisopentadecanoyl-1-acylglycerol-3-phosphate O-acyltransferase | 1-anteisopentadecanoyl-sn-glycerol 3-phosphate (12-methyl-tetradecanoyl, anteiso-C15) + fa4coa,Anteiso-C15:0 CoA Anteisopentadecanoyl-CoA => CoA + H+ + 1,2-dianteisopentadecanoyl-sn-glycerol 3-phosphate (12-methyl-tetradecanoyl, anteiso-C15) | cytosol | 2.3.1.51 | ERR2221134.contigs.RAST.CDS.2458 or ERR2221134.contigs.RAST.CDS.2800 | -
anteisopentadecanoyl-phosphatidate cytidylyltransferase | CTP + H+ + 1,2-dianteisopentadecanoyl-sn-glycerol 3-phosphate (12-methyl-tetradecanoyl, anteiso-C15) => CDP-1,2-dianteisopentadecanoylglycerol (12-methyl-tetradecanoyl, anteiso-C15) + Diphosphate | cytosol | 2.7.7.41 | ERR2221134.contigs.RAST.CDS.2799 or ERR2221134.contigs.RAST.CDS.3341 | -
anteisopentadecanoyl-CDPdiacylglycerolsn-glycerol-3-phosphate 3-phosphatidyltransferase | CDP-1,2-dianteisopentadecanoylglycerol (12-methyl-tetradecanoyl, anteiso-C15) + Glycerol 3-phosphate => CMP + H+ + Phosphatidylglycerophosphate (12-methyl-tetradecanoyl, anteiso-C15) | cytosol | 2.7.8.5 | ERR2221134.contigs.RAST.CDS.2798 | -
anteisopentadecanoyl-CDPdiacylglycerol-serine O-phosphatidyltransferase | CDP-1,2-dianteisopentadecanoylglycerol (12-methyl-tetradecanoyl, anteiso-C15) + L-serine => CMP + H+ + Phosphatidylserine (12-methyl-tetradecanoyl, anteiso-C15) | cytosol | 2.7.8.8 | ERR2221134.contigs.RAST.CDS.3403 | -
anteisopentadecanoyl-phosphatidylserine decarboxylase | H+ + Phosphatidylserine (12-methyl-tetradecanoyl, anteiso-C15) => CO2 + Phosphatidylethanolamine (12-methyl-tetradecanoyl, anteiso-C15) | cytosol | 4.1.1.65 | ERR2221134.contigs.RAST.CDS.3402 | -
anteisoheptadecanoyl-1-acylglycerol-3-phosphate O-acyltransferase | 1-anteisoheptadecanoyl-sn-glycerol 3-phosphate (14-methyl-hexadecanoyl, anteiso-C17) + fa12coa,Anteiso-C17:0 CoA Anteisoheptadecanoyl-CoA => CoA + 1,2-dianteisoheptadecanoyl-sn-glycerol 3-phosphate (14-methyl-hexadecanoyl, anteiso-C17) | cytosol | 2.3.1.51 | ERR2221134.contigs.RAST.CDS.2800 or ERR2221134.contigs.RAST.CDS.2458 | -
anteisoheptadecanoyl-phosphatidate cytidylyltransferase | CTP + H+ + 1,2-dianteisoheptadecanoyl-sn-glycerol 3-phosphate (14-methyl-hexadecanoyl, anteiso-C17) => CDP-1,2-dianteisoheptadecanoylglycerol (14-methyl-hexadecanoyl, anteiso-C17) + Diphosphate | cytosol | 2.7.7.41 | ERR2221134.contigs.RAST.CDS.2799 or ERR2221134.contigs.RAST.CDS.3341 | -
anteisoheptadecanoyl-CDPdiacylglycerolsn-glycerol-3-phosphate 3-phosphatidyltransferase | CDP-1,2-dianteisoheptadecanoylglycerol (14-methyl-hexadecanoyl, anteiso-C17) + Glycerol 3-phosphate => CMP + H+ + Phosphatidylglycerophosphate (14-methyl-hexadecanoyl, anteiso-C17) | cytosol | 2.7.8.5 | ERR2221134.contigs.RAST.CDS.2798 | -
anteisoheptadecanoyl-Phosphatidylglycerophosphate phosphohydrolase | H2O + Phosphatidylglycerophosphate (14-methyl-hexadecanoyl, anteiso-C17) => Phosphatidylglycerol (14-methyl-hexadecanoyl, anteiso-C17) + phosphate | cytosol | 3.1.3.27 | - | -
anteisoheptadecanoyl-CDPdiacylglycerol-serine O-phosphatidyltransferase | CDP-1,2-dianteisoheptadecanoylglycerol (14-methyl-hexadecanoyl, anteiso-C17) + L-serine => CMP + H+ + Phosphatidylserine (14-methyl-hexadecanoyl, anteiso-C17) | cytosol | 2.7.8.8 | ERR2221134.contigs.RAST.CDS.3403 | -
anteisoheptadecanoyl-phosphatidylserine decarboxylase | H+ + Phosphatidylserine (14-methyl-hexadecanoyl, anteiso-C17) => CO2 + Phosphatidylethanolamine (14-methyl-hexadecanoyl, anteiso-C17) | cytosol | 4.1.1.65 | ERR2221134.contigs.RAST.CDS.3402 | -
anteisoheptadecanoyl-glycerol-3-phosphate O-acyltransferase | fa12coa,Anteiso-C17:0 CoA Anteisoheptadecanoyl-CoA + Glycerol 3-phosphate => 1-anteisoheptadecanoyl-sn-glycerol 3-phosphate (14-methyl-hexadecanoyl, anteiso-C17) + CoA | cytosol | 2.3.1.15 | - | -
CDP-diacylglycerol synthetase (n-C12:0) | CTP + H+ + 1,2-didodecanoyl-sn-glycerol 3-phosphate => CDP-1,2-didodecanoylglycerol + Diphosphate | cytosol | 2.7.7.41 | ERR2221134.contigs.RAST.CDS.2799 or ERR2221134.contigs.RAST.CDS.3341 | -
Phosphatidylglycerol synthase (n-C12:0) | CDP-1,2-didodecanoylglycerol + Glycerol 3-phosphate => CMP + H+ + Phosphatidylglycerophosphate (didodecanoyl, n-C12:0) | cytosol | 2.7.8.5 | ERR2221134.contigs.RAST.CDS.2798 | -
Phosphatidylserine syntase (n-C12:0) | CDP-1,2-didodecanoylglycerol + L-serine => CMP + H+ + phosphatidylserine (didodecanoyl, n-C12:0) | cytosol | 2.7.8.8 | ERR2221134.contigs.RAST.CDS.3403 | -
Phosphatidylserine decarboxylase (n-C12:0) | H+ + phosphatidylserine (didodecanoyl, n-C12:0) => CO2 + phosphatidylethanolamine (didodecanoyl, n-C12:0) | cytosol | 4.1.1.65 | ERR2221134.contigs.RAST.CDS.3402 | -
1-tetradecanoyl-sn-glycerol 3-phosphate O-acyltransferase (n-C14:0) | 1-tetradecanoyl-sn-glycerol 3-phosphate + Myristoyl-ACP (n-C14:0ACP) => acyl carrier protein + 1,2-ditetradecanoyl-sn-glycerol 3-phosphate | cytosol | 2.3.1.51 | ERR2221134.contigs.RAST.CDS.2800 or ERR2221134.contigs.RAST.CDS.2458 | -
1-tetradec-7-enoyl-sn-glycerol 3-phosphate O-acyltransferase (n-C14:1) | 1-tetradec-7-enoyl-sn-glycerol 3-phosphate + cis-tetradec-7-enoyl-[acyl-carrier protein] (n-C14:1) => acyl carrier protein + 1,2-ditetradec-7-enoyl-sn-glycerol 3-phosphate | cytosol | 2.3.1.51 | ERR2221134.contigs.RAST.CDS.2800 or ERR2221134.contigs.RAST.CDS.2458 | -
CDP-diacylglycerol synthetase (n-C14:1) | CTP + H+ + 1,2-ditetradec-7-enoyl-sn-glycerol 3-phosphate => CDP-1,2-ditetradec-7-enoylglycerol + Diphosphate | cytosol | 2.7.7.41 | ERR2221134.contigs.RAST.CDS.3341 or ERR2221134.contigs.RAST.CDS.2799 | -
Phosphatidylglycerol synthase (n-C14:1) | CDP-1,2-ditetradec-7-enoylglycerol + Glycerol 3-phosphate => CMP + H+ + Phosphatidylglycerophosphate (ditetradec-7-enoyl, n-C14:1) | cytosol | 2.7.8.5 | ERR2221134.contigs.RAST.CDS.2798 | -
Phosphatidylserine syntase (n-C14:1) | CDP-1,2-ditetradec-7-enoylglycerol + L-serine => CMP + H+ + phosphatidylserine (ditetradec-7-enoyl, n-C14:1) | cytosol | 2.7.8.8 | ERR2221134.contigs.RAST.CDS.3403 | -
Phosphatidylserine decarboxylase (n-C14:1) | H+ + phosphatidylserine (ditetradec-7-enoyl, n-C14:1) => CO2 + phosphatidylethanolamine (ditetradec-7-enoyl, n-C14:1) | cytosol | 4.1.1.65 | ERR2221134.contigs.RAST.CDS.3402 | -
1-hexadecanoyl-sn-glycerol 3-phosphate O-acyltransferase (n-C16:0) | 1-hexadecanoyl-sn-glycerol 3-phosphate + Palmitoyl-ACP (n-C16:0ACP) => acyl carrier protein + 1,2-dihexadecanoyl-sn-glycerol 3-phosphate | cytosol | 2.3.1.51 | ERR2221134.contigs.RAST.CDS.2800 or ERR2221134.contigs.RAST.CDS.2458 | -
1-hexadec-7-enoyl-sn-glycerol 3-phosphate O-acyltransferase (n-C16:1) | 1-hexadec-9-enoyl-sn-glycerol 3-phosphate + cis-hexadec-9-enoyl-[acyl-carrier protein] (n-C16:1) => acyl carrier protein + 1,2-dihexadec-9-enoyl-sn-glycerol 3-phosphate | cytosol | 2.3.1.51 | ERR2221134.contigs.RAST.CDS.2800 or ERR2221134.contigs.RAST.CDS.2458 | -
CDP-diacylglycerol synthetase (n-C16:1) | CTP + H+ + 1,2-dihexadec-9-enoyl-sn-glycerol 3-phosphate => CDP-1,2-dihexadec-9-enoylglycerol + Diphosphate | cytosol | 2.7.7.41 | ERR2221134.contigs.RAST.CDS.2799 or ERR2221134.contigs.RAST.CDS.3341 | -
Phosphatidylglycerol synthase (n-C16:1) | CDP-1,2-dihexadec-9-enoylglycerol + Glycerol 3-phosphate => CMP + H+ + Phosphatidylglycerophosphate (dihexadec-9-enoyl, n-C16:1) | cytosol | 2.7.8.5 | ERR2221134.contigs.RAST.CDS.2798 | -
Phosphatidylserine syntase (n-C16:1) | CDP-1,2-dihexadec-9-enoylglycerol + L-serine => CMP + H+ + phosphatidylserine (dihexadec-9-enoyl, n-C16:1) | cytosol | 2.7.8.8 | ERR2221134.contigs.RAST.CDS.3403 | -
Phosphatidylserine decarboxylase (n-C16:1) | H+ + phosphatidylserine (dihexadec-9-enoyl, n-C16:1) => CO2 + phosphatidylethanolamine (dihexadec-9enoyl, n-C16:1) | cytosol | 4.1.1.65 | ERR2221134.contigs.RAST.CDS.3402 | -
1-octadec-7-enoyl-sn-glycerol 3-phosphate O-acyltransferase (n-C18:1) | 1-octadec-11-enoyl-sn-glycerol 3-phosphate + cis-octadec-11-enoyl-[acyl-carrier protein] (n-C18:1) => acyl carrier protein + 1,2-dioctadec-11-enoyl-sn-glycerol 3-phosphate | cytosol | 2.3.1.51 | ERR2221134.contigs.RAST.CDS.2800 or ERR2221134.contigs.RAST.CDS.2458 | -
CDP-diacylglycerol synthetase (n-C18:1) | CTP + H+ + 1,2-dioctadec-11-enoyl-sn-glycerol 3-phosphate => CDP-1,2-dioctadec-11-enoylglycerol + Diphosphate | cytosol | 2.7.7.41 | ERR2221134.contigs.RAST.CDS.3341 or ERR2221134.contigs.RAST.CDS.2799 | -
Phosphatidylglycerol synthase (n-C18:1) | CDP-1,2-dioctadec-11-enoylglycerol + Glycerol 3-phosphate => CMP + H+ + Phosphatidylglycerophosphate (dioctadec-11-enoyl, n-C18:1) | cytosol | 2.7.8.5 | ERR2221134.contigs.RAST.CDS.2798 | -
Phosphatidylserine syntase (n-C18:1) | CDP-1,2-dioctadec-11-enoylglycerol + L-serine => CMP + H+ + phosphatidylserine (dioctadec-11-enoyl, n-C18:1) | cytosol | 2.7.8.8 | ERR2221134.contigs.RAST.CDS.3403 | -
Phosphatidylserine decarboxylase (n-C18:1) | H+ + phosphatidylserine (dioctadec-11-enoyl, n-C18:1) => CO2 + phosphatidylethanolamine (dioctadec-11-enoyl, n-C18:1) | cytosol | 4.1.1.65 | ERR2221134.contigs.RAST.CDS.3402 | -
diacylglycerol kinase (n-C12:0) | 1,2-Diacyl-sn-glycerol (didodecanoyl, n-C12:0) + ATP => ADP + H+ + 1,2-didodecanoyl-sn-glycerol 3-phosphate | cytosol | 2.7.1.107 | ERR2221134.contigs.RAST.CDS.3928 | -
diacylglycerol kinase (n-C14:0) | 1,2-Diacyl-sn-glycerol (ditetradecanoyl, n-C14:0) + ATP => ADP + H+ + 1,2-ditetradecanoyl-sn-glycerol 3-phosphate | cytosol | 2.7.1.107 | ERR2221134.contigs.RAST.CDS.3928 | -
diacylglycerol kinase (n-C14:1) | 1,2-Diacyl-sn-glycerol (ditetradec-7-enoyl, n-C14:1) + ATP => ADP + H+ + 1,2-ditetradec-7-enoyl-sn-glycerol 3-phosphate | cytosol | 2.7.1.107 | ERR2221134.contigs.RAST.CDS.3928 | -
diacylglycerol kinase (n-C16:0) | 1,2-Diacyl-sn-glycerol (dihexadecanoyl, n-C16:0) + ATP => ADP + H+ + 1,2-dihexadecanoyl-sn-glycerol 3-phosphate | cytosol | 2.7.1.107 | ERR2221134.contigs.RAST.CDS.3928 | -
diacylglycerol kinase (n-C16:1) | 1,2-Diacyl-sn-glycerol (dihexadec-9-enoyl, n-C16:1) + ATP => ADP + H+ + 1,2-dihexadec-9-enoyl-sn-glycerol 3-phosphate | cytosol | 2.7.1.107 | ERR2221134.contigs.RAST.CDS.3928 | -
diacylglycerol kinase (n-C18:0) | 1,2-Diacyl-sn-glycerol (dioctadecanoyl, n-C18:0) + ATP => ADP + H+ + 1,2-dioctadecanoyl-sn-glycerol 3-phosphate | cytosol | 2.7.1.107 | ERR2221134.contigs.RAST.CDS.3928 | -
diacylglycerol kinase (n-C18:1) | 1,2-Diacyl-sn-glycerol (dioctadec-11-enoyl, n-C18:1) + ATP => ADP + H+ + 1,2-dioctadec-11-enoyl-sn-glycerol 3-phosphate | cytosol | 2.7.1.107 | ERR2221134.contigs.RAST.CDS.3928 | -
Glycerophosphodiester Phosphodiesterase (Glycerophosphocholine) | sn-Glycero-3-phosphocholine + H2O => Choline + Glycerol 3-phosphate + H+ | cytosol | 3.1.4.2, 3.1.4.46 | ERR2221134.contigs.RAST.CDS.1384 or ERR2221134.contigs.RAST.CDS.1258 | -
glycerol-3-phosphate acyltransferase (C18:0) | Glycerol 3-phosphate + Octadecanoyl-ACP (n-C18:0ACP) => 1-octadecanoyl-sn-glycerol 3-phosphate + acyl carrier protein | cytosol | 2.3.1.15 | - | -
1-octadecanoyl-sn-glycerol 3-phosphate O-acyltransferase (n-C18:0) | 1-octadecanoyl-sn-glycerol 3-phosphate + Octadecanoyl-ACP (n-C18:0ACP) => acyl carrier protein + 1,2-dioctadecanoyl-sn-glycerol 3-phosphate | cytosol | 2.3.1.51 | ERR2221134.contigs.RAST.CDS.2800 or ERR2221134.contigs.RAST.CDS.2458 | -
glycerol-3-phosphate cytidylyltransferase | CTP + Glycerol 3-phosphate + H+ => CDPglycerol + Diphosphate | cytosol | 2.7.7.39 | ERR2221134.contigs.RAST.CDS.1737 or ERR2221134.contigs.RAST.CDS.686 | -
Glycerol-3-Phosphate Dehydrogenase (NAD) | Glycerol 3-phosphate + NAD+ <=> Dihydroxyacetone phosphate + H+ + NADH | cytosol | 1.1.1.94 | ERR2221134.contigs.RAST.CDS.2583 | -
Alkaline Phosphatase | Dihydroxyacetone phosphate + H2O => glycerone + phosphate | cytosol | 3.1.3.1 | ERR2221134.contigs.RAST.CDS.1707 or ERR2221134.contigs.RAST.CDS.3587 | -
glycerol-3-phosphate dehydrogenase (NADP) | Glycerol 3-phosphate + NADP+ => Dihydroxyacetone phosphate + H+ + NADPH | cytosol | 1.1.1.94 | ERR2221134.contigs.RAST.CDS.2583 | -
Glycerophosphodiester phosphodiesterase (Glycerophosphoethanolamine) | sn-Glycero-3-phosphoethanolamine + H2O => Ethanolamine + Glycerol 3-phosphate + H+ | cytosol | 3.1.4.46 | ERR2221134.contigs.RAST.CDS.1258 or ERR2221134.contigs.RAST.CDS.1384 | -
Glycerophosphodiester phosphodiesterase (Glycerophosphoglycerol) | Glycerophosphoglycerol + H2O => Glycerol 3-phosphate + Glycerol + H+ | cytosol | 3.1.4.46 | ERR2221134.contigs.RAST.CDS.1258 or ERR2221134.contigs.RAST.CDS.1384 | -
anteisoheptadecanoyl-Diacylglycerol kinase | 1,2-Dianteisoheptadecanoyl-sn-glycerol + ATP => ADP + H+ + 1,2-dianteisoheptadecanoyl-sn-glycerol 3-phosphate (14-methyl-hexadecanoyl, anteiso-C17) | cytosol | 2.7.1.107 | ERR2221134.contigs.RAST.CDS.3928 | -
anteisopentadecanoyl-Diacylglycerol kinase | 1,2-Dianteisopentadecanoyl-sn-glycerol + ATP => ADP + H+ + 1,2-dianteisopentadecanoyl-sn-glycerol 3-phosphate (12-methyl-tetradecanoyl, anteiso-C15) | cytosol | 2.7.1.107 | ERR2221134.contigs.RAST.CDS.3928 | -
isoheptadecanoyl-Diacylglycerol kinase | 1,2-Diisoheptadecanoyl-sn-glycerol + ATP => ADP + H+ + 1,2-diisoheptadecanoyl-sn-glycerol 3-phosphate (15-methyl-hexadecanoyl, iso-C17) | cytosol | 2.7.1.107 | ERR2221134.contigs.RAST.CDS.3928 | -
isohexadecanoyl-Diacylglycerol kinase | 1,2-Diisohexadecanoyl-sn-glycerol + ATP => ADP + H+ + 1,2-diisohexadecanoyl-sn-glycerol 3-phosphate (14-methyl-pentadecanoyl, iso-C16) | cytosol | 2.7.1.107 | ERR2221134.contigs.RAST.CDS.3928 | -
isopentadecanoyl-Diacylglycerol kinase | 1,2-Diisopentadecanoyl-sn-glycerol + ATP => ADP + H+ + 1,2-diisopentadecanoyl-sn-glycerol 3-phosphate (13-methyl-tetradecanoyl, iso-C15) | cytosol | 2.7.1.107 | ERR2221134.contigs.RAST.CDS.3928 | -
isotetradecanoyl-Diacylglycerol kinase | 1,2-Diisotetradecanoyl-sn-glycerol + ATP => ADP + H+ + 1,2-diisotetradecanoyl-sn-glycerol 3-phosphate (12-methyl-tridecanoyl, iso-C14) | cytosol | 2.7.1.107 | ERR2221134.contigs.RAST.CDS.3928 | -

Subsystem: Glycerophospholipid metabolism